One subsystem of KBase model GCF_000737515.1, a genome-scale metabolic model of Hymenobacter sp. APR13: 16 reactions and 13 genes.
The model file names no subsystems; reactions are grouped by the subsystem or pathway that their identifiers have in BiGG, VMH, KEGG or MetaCyc, so a group may be only a fragment of its pathway.

- 2-Oxoglutarate + N-Acetylornithine <-> L-Glutamate + 2-Acetamido-5-oxopentanoate in the cytosol. N2-Acetyl-L-ornithine:2-oxoglutarate aminotransferase (EC 2.6.1.11), encoded by N008_RS02780.
- 2-Oxoglutarate + Ornithine <-> L-Glutamate + L-Glutamate5-semialdehyde in the cytosol. L-Ornithine:2-oxo-acid aminotransferase (EC 2.6.1.13), encoded by N008_RS09420.
- L-Glutamate5-semialdehyde <-> H2O + H+ + 1-Pyrroline-5-carboxylate in the cytosol. L-glutamate 5-semialdehyde dehydratase (spontaneous), no gene assigned.
- NADP + L-Proline <-> NADPH + 2 H+ + 1-Pyrroline-5-carboxylate in the cytosol. L-Proline:NADP+ 5-oxidoreductase (EC 1.5.1.2), encoded by N008_RS18640.
- NAD + L-Proline <-> NADH + 2 H+ + 1-Pyrroline-5-carboxylate in the cytosol. L-Proline:NAD+ 5-oxidoreductase (EC 1.5.1.2), encoded by N008_RS18640.
- H2O + NAD + L-Glutamate5-semialdehyde -> NADH + L-Glutamate + 2 H+ in the cytosol. L-Glutamate 5-semialdehyde:NAD+ oxidoreductase (EC 1.2.1.88, 1.5.1.12), encoded by N008_RS05095.
- L-Arginine + H+ -> CO2 + Agmatine in the cytosol. L-arginine carboxy-lyase (agmatine-forming) (EC 4.1.1.19), encoded by N008_RS14030.
- H2O + Agmatine -> Urea + Putrescine in the cytosol. Agmatine amidinohydrolase (EC 3.5.3.11), encoded by N008_RS19300.
- ATP + N-Acetyl-L-glutamate <-> ADP + n-acetylglutamyl-phosphate in the cytosol. ATP:N-acetyl-L-glutamate 5-phosphotransferase (EC 2.7.2.8), encoded by N008_RS02805.
- NADPH + H+ + n-acetylglutamyl-phosphate -> NADP + Phosphate + 2-Acetamido-5-oxopentanoate in the cytosol. N-acetyl-L-glutamate-5-semialdehyde:NADP+ 5-oxidoreductase (phosphrylating) (EC 1.2.1.38), encoded by N008_RS02790.
- H2O + L-Arginine -> Ornithine + Urea in the cytosol. L-Arginine amidinohydrolase (EC 3.5.3.1), encoded by N008_RS14035.
- H2O + N-Acetylornithine <-> Acetate + Ornithine in the cytosol. N2-Acetyl-L-ornithine amidohydrolase (EC 3.5.1.14, 3.5.1.16), encoded by N008_RS02810.
- Ornithine + Carbamoylphosphate -> Phosphate + H+ + Citrulline in the cytosol. Carbamoyl-phosphate:L-ornithine carbamoyltransferase (EC 2.1.3.3), encoded by N008_RS02740.
- Ornithine + H+ -> CO2 + Putrescine in the cytosol. L-ornithine carboxy-lyase (putrescine-forming) (EC 4.1.1.17), no gene assigned.
- H2O + NADP + 4-Aminobutanal -> NADPH + 2 H+ + GABA in the cytosol. 4-Aminobutyraldehyde:NAD+ oxidoreductase (EC 1.2.1.3), encoded by N008_RS09960 and N008_RS04530.
- H2O + NAD + 4-Aminobutanal -> NADH + 2 H+ + GABA in the cytosol. 4-aminobutanal:NAD+ 1-oxidoreductase (EC 1.2.1.-, 1.2.1.19, 1.2.1.3), encoded by N008_RS09960 and N008_RS04530.

Genes: N008_RS02780, N008_RS14030, N008_RS02805, N008_RS14035, N008_RS18640, N008_RS02810, N008_RS19300, N008_RS09960, N008_RS04530, N008_RS09420, N008_RS02790, N008_RS05095, N008_RS02740

Subsystem: Arginine and proline metabolism